Heparan sulfate biosynthesis in Paramuricea clavata

Class: Glycan metabolism. Proteins placed by automatic annotation (unreviewed entries).

Member: protein xylosyltransferase (EC 2.4.2.26). Genes: PACLA_8A021468 (A0A6S7JBW8)
  L-seryl-[protein] + UDP-alpha-D-xylose = 3-O-(beta-D-xylosyl)-L-seryl-[protein] + UDP + H(+) [RHEA:50192]
Other members. Genes: PACLA_8A052628 (A0A6S7JG21), PACLA_8A070912 (A0A7D9IS19)
